Amino acid metabolism
Spirodela polyrhiza, MapMan bin assignment (PLAZA 5.0)

Identifier: 4
Child terms with annotated genes: Amino acid metabolism > biosynthesis (113); Amino acid metabolism > degradation (54); Amino acid metabolism > amino acid racemization (3)

Amino acid metabolism > biosynthesis (113):
Spipo0G0009900 Spipo0G0020600 Spipo0G0065100 Spipo0G0078700 Spipo0G0081800 Spipo0G0095300 Spipo0G0095400 Spipo0G0120200 Spipo10G0048600 Spipo11G0014100 Spipo11G0025200 Spipo11G0059400 Spipo12G0018400 Spipo13G0029600 Spipo13G0042800 Spipo14G0033100 Spipo14G0040500 Spipo15G0004200 Spipo15G0032100 Spipo15G0042300 Spipo16G0025500 Spipo16G0055600 Spipo17G0023100 Spipo17G0029200 Spipo18G0022600
Spipo18G0038400 Spipo19G0009800 Spipo19G0016200 Spipo19G0024600 Spipo1G0028000 Spipo1G0062200 Spipo1G0072100 Spipo1G0088900 Spipo1G0097800 Spipo1G0100800 Spipo20G0006900 Spipo20G0013500 Spipo20G0023800 Spipo20G0028900 Spipo21G0030600 Spipo22G0003900 Spipo22G0033300 Spipo22G0036200 Spipo22G0042200 Spipo22G0043800 Spipo23G0024900 Spipo23G0036600 Spipo23G0042500 Spipo24G0029000 Spipo24G0029300
Spipo26G0000200 Spipo26G0008900 Spipo27G0004400 Spipo27G0021900 Spipo2G0000300 Spipo2G0004800 Spipo2G0012700 Spipo2G0017800 Spipo2G0042500 Spipo2G0056000 Spipo2G0078300 Spipo2G0092500 Spipo2G0119600 Spipo30G0007300 Spipo31G0011100 Spipo3G0042800 Spipo3G0047700 Spipo3G0055400 Spipo3G0073900 Spipo3G0084300 Spipo3G0086200 Spipo3G0087300 Spipo3G0089200 Spipo3G0104000 Spipo3G0106000
Spipo3G0109300 Spipo4G0001600 Spipo4G0034300 Spipo4G0056300 Spipo4G0062200 Spipo4G0063400 Spipo4G0069500 Spipo4G0084900 Spipo5G0007100 Spipo5G0011200 Spipo5G0023900 Spipo5G0046100 Spipo5G0061300 Spipo6G0004700 Spipo6G0023700 Spipo6G0074800 Spipo7G0020100 Spipo7G0024000 Spipo7G0038800 Spipo7G0041200 Spipo7G0051300 Spipo7G0052700 Spipo8G0004200 Spipo8G0016900 Spipo8G0038500
Spipo8G0040100 Spipo8G0047300 Spipo8G0051700 Spipo8G0054200 Spipo8G0054700 Spipo9G0003900 Spipo9G0006200 Spipo9G0006300 Spipo9G0007700 Spipo9G0024600 Spipo9G0033400 Spipo9G0051900 Spipo9G0059000

Amino acid metabolism > degradation (54):
- Spipo0G0023100
- Spipo0G0030300
- Spipo0G0060300
- Spipo0G0066600
- Spipo0G0066700
- Spipo0G0066800
- Spipo0G0158700
- Spipo0G0179100
- Spipo11G0009000
- Spipo11G0025200
- Spipo11G0060800
- Spipo12G0029200
- Spipo13G0051100
- Spipo14G0047100
- Spipo17G0020700
- Spipo18G0015300
- Spipo19G0037600
- Spipo1G0004800
- Spipo1G0023300
- Spipo1G0042600
- Spipo1G0042700
- Spipo1G0086200
- Spipo1G0110400
- Spipo1G0113300
- Spipo21G0009700
- Spipo21G0018500
- Spipo21G0018600
- Spipo21G0019900
- Spipo21G0026100
- Spipo22G0014600
- Spipo29G0018500
- Spipo2G0011400
- Spipo2G0015700
- Spipo2G0033500
- Spipo2G0050800
- Spipo3G0038200
- Spipo3G0044600
- Spipo3G0079600
- Spipo3G0109300
- Spipo4G0008700
- Spipo4G0066700
- Spipo4G0082700
- Spipo4G0096000
- Spipo5G0036100
- Spipo5G0045400
- Spipo6G0016000
- Spipo6G0029900
- Spipo6G0052400
- Spipo6G0054600
- Spipo7G0054400
- Spipo8G0019300
- Spipo8G0047800
- Spipo9G0002700
- Spipo9G0024600

Amino acid metabolism > amino acid racemization (3):
- Spipo0G0103800
- Spipo0G0164800
- Spipo11G0053200
